Organism: Candidatus Wolfebacteria bacterium GW2011 GWB1 47 1, genome GCA_001029635.1 (Other_Bacteria); 2 of 8 orthologous groups of one pathway present.

- Rpe, Ribulose-5-phosphate 3-epimerase (COG0036; EC 5.1.3.1): UX70_C0001G0994 (AKM78690.1, 215 aa)
- RpiB, Ribose 5-phosphate isomerase B (COG0698; EC 5.3.1.6): UX70_C0001G0139 (AKM77875.1, 172 aa)
Not found in this genome: Zwf (COG0364), Pgl (COG0363), Gnd (COG0362), RpiA (COG0120), TktA (COG0021), TalB (COG0176)

Pathway or system: Pentose phosphate pathway.
